COPII-mediated vesicle transport

Organism: Gallus gallus
Source: Reactome R-GGA-204005; GO: COPII vesicle coat assembly (GO:0048208)

Inferred computationally, by protein orthology, from the curated human pathway; names of forms and residue numbers follow that pathway's proteins.

Part of: ER to Golgi Anterograde Transport

PMID: 17316621, 11252894

Steps, following the curated links (steps without a link are placed after those that make their inputs), forming a cycle whose starting point here is arbitrary:

Step 1. Inner coat assembly and cargo binding
COPII cargo:receptors [endoplasmic reticulum membrane] + SAR1B:GTP [endoplasmic reticulum membrane] + SEC23:SEC24 [cytosol] -> COPII cargo receptors:SAR1B:GTP:SEC23:SEC24 [endoplasmic reticulum membrane]
Where:
  COPII cargo:receptors = any of SEC23A:SEC24C,D:GOSR2,STX5, LMAN1:MCFD2:glycosylated FV, FVIII precursor, CNIH1:TFGA,AREG precursors, CNIH2,3:GRIA1, TMED2:TMED10 tetramer:GPI-CD59, GPI-FOLR1, LMAN receptor:glycosylated cargo
  SEC23A:SEC24C,D:GOSR2,STX5 = complex of SEC23A, SEC24C,D, GOSR2
  SEC24C,D = any of SEC24C, SEC24D
  LMAN1:MCFD2:glycosylated FV, FVIII precursor = complex of F5(29-2224), hexameric LMAN1:MCFD2
  hexameric LMAN1:MCFD2 = complex of 6 MCFD2 (RCJMB04_19h8), 6 LMAN1 (RCJMB04_19g16)
  CNIH1:TFGA,AREG precursors = complex of TFGA, AREG precursors, CNIH1
  TFGA, AREG precursors = any of AREG(20-252), TGFA
  CNIH2,3:GRIA1 = complex of CNIH3, GRIA1
  TMED2:TMED10 tetramer:GPI-CD59, GPI-FOLR1 = complex of GPI-CD59, GPI-FOLR1, TMED2:TMED10 tetramer
  GPI-CD59, GPI-FOLR1 = any of GPI-FOLR1, GPI-CD59
  GPI-FOLR1: with L-serine amide at 201
  GPI-CD59: with L-asparagine amide at 102
  TMED2:TMED10 tetramer = complex of 2 TMED10, 2 TMED2
  LMAN receptor:glycosylated cargo = complex of LMAN family receptors, glycosylated LMAN cargo
  LMAN family receptors = any of LMAN1 hexamer, LMAN2, LMAN2L, LMAN1L (RCJMB04_19g16)
  LMAN1 hexamer = complex of 6 LMAN1 (RCJMB04_19g16)
  glycosylated LMAN cargo = any of (Glc)3(GlcNAc)2(Man)9-CTSC, Homologues of (Glc)3(GlcNAc)2(Man)9-SERPINA1
  (Glc)3(GlcNAc)2(Man)9-CTSC: with N4-(N-acetylamino)glucosyl-L-asparagine
  Homologues of (Glc)3(GlcNAc)2(Man)9-SERPINA1 = any of SPIA9(25-418) {N4-(N-acetylamino)glucosyl-L-asparagine}, (Glc)3(GlcNAc)2(Man)9-SERPINA1
  (Glc)3(GlcNAc)2(Man)9-SERPINA1: with N4-(N-acetylamino)glucosyl-L-asparagine
  SAR1B:GTP = complex of GTP, SAR1B
  SEC23:SEC24 = complex of SEC23A, SEC24
  SEC24 = any of SEC24A, SEC24B, SEC24C, SEC24D
  COPII cargo receptors:SAR1B:GTP:SEC23:SEC24 = complex of COPII cargo:receptors, SAR1B:GTP, SEC23:SEC24
PMID: 10825291, 10982397
Followed by: step 4, step 2

Step 2. Loss of SAR1B GTPase
COPII cargo receptors:SAR1B:GTP:SEC23:SEC24 [endoplasmic reticulum membrane] -> COPII cargo:receptors [endoplasmic reticulum membrane] + SAR1B:GDP [cytosol] + Pi [cytosol] + SEC23:SEC24 [cytosol]
Enzyme or catalyst: COPII cargo receptors:SAR1B:GTP:SEC23:SEC24 [endoplasmic reticulum membrane], GTPase activity (EC 3.6.5.-)
Where:
  SAR1B:GDP = complex of SAR1B, GDP
PMID: 17316621, 10825291, 10982397
Followed by: step 3

Step 3. SAR1 Activation And Membrane Binding
GTP [cytosol] + SAR1B:GDP [cytosol] -> SAR1B:GTP [endoplasmic reticulum membrane] + GDP [cytosol]
Enzyme or catalyst: PREB [endoplasmic reticulum membrane], guanyl-nucleotide exchange factor activity
PMID: 25202031, 10825291, 10982397
Followed by: step 1

Step 4. SEC16 complex binds SAR1B:GTP:SEC23:SEC24
SEC16A:SEC16B [cytosol] + TFG hexamer [cytosol] + COPII cargo receptors:SAR1B:GTP:SEC23:SEC24 [endoplasmic reticulum membrane] -> COPII cargo:receptors:SAR1B:GTP:SEC23:SEC24:SEC16A:SEC16B:TFG hexamer [endoplasmic reticulum membrane]
Where:
  SEC16A:SEC16B = complex of SEC16A, SEC16B
  TFG hexamer = complex of 6 TFG
  COPII cargo:receptors:SAR1B:GTP:SEC23:SEC24:SEC16A:SEC16B:TFG hexamer = complex of SEC16A:SEC16B, TFG hexamer, COPII cargo receptors:SAR1B:GTP:SEC23:SEC24
PMID: 25586378, 17005010, 17192411, 19638414, 22157747, 12235121, 22675024, 21478858, 23479643, 25619252

Step 5. Nucleotide exchange on RAB1
COPII cargo:receptors:SEC23:SEC24:SEC13:SEC31:SEC23IP:v-SNAREs:TRAPPCII:RAB1:GDP [COPII-coated ER to Golgi transport vesicle] + GTP [cytosol] -> COPII cargo:receptors:SEC23:SEC24:SEC13:SEC31:SEC23IP:v-SNAREs:TRAPPCII:RAB1:GTP [COPII-coated ER to Golgi transport vesicle] + GDP [cytosol]
Enzyme or catalyst: COPII cargo:receptors:SEC23:SEC24:SEC13:SEC31:SEC23IP:v-SNAREs:TRAPPCII:RAB1:GDP [COPII-coated ER to Golgi transport vesicle], guanyl-nucleotide exchange factor activity (active unit: TRAPPCII)
Where:
  COPII cargo:receptors:SEC23:SEC24:SEC13:SEC31:SEC23IP:v-SNAREs:TRAPPCII:RAB1:GDP = complex of RAB1:GDP, TRAPPCII, COPII cargo:receptors:SEC23:SEC24:SEC13:SEC31:SEC23IP:v-SNAREs
  RAB1:GDP = complex of Ghost homologue of RAB1, GDP
  TRAPPCII = complex of TRAPPC3, TRAPPC10, TRAPPC9, Ghost homologue of TRAPPC1, TRAPPC4, TRAPPC5, TRAPPC6A(1-158), TRAPPC6A(1-159), TRAPPC2L, TRAPPC2
  COPII cargo:receptors:SEC23:SEC24:SEC13:SEC31:SEC23IP:v-SNAREs = complex of SEC23:SEC24, ER-to-ERGIC v-SNARES, COPII cargo:receptors, SEC13:SEC31:SEC23IP
  ER-to-ERGIC v-SNARES = any of SEC22A (RCJMB04_28a9), SEC22C, PalmC-YKT6
  PalmC-YKT6: with S-palmitoyl-L-cysteine at 194
  SEC13:SEC31:SEC23IP = complex of SEC23IP, 2 SEC31, 2 SEC13
  SEC31 = any of SEC31A, SEC31B
  COPII cargo:receptors:SEC23:SEC24:SEC13:SEC31:SEC23IP:v-SNAREs:TRAPPCII:RAB1:GTP = complex of TRAPPCII, COPII cargo:receptors:SEC23:SEC24:SEC13:SEC31:SEC23IP:v-SNAREs, RAB1:GTP
  RAB1:GTP = complex of Ghost homologue of RAB1, GTP
PMID: 24917561, 19656848
Followed by: step 6

Step 6. RAB1:GTP binds USO1 and GORASP1:GOLGA2
GOLGA2:GORASP1 [endoplasmic reticulum-Golgi intermediate compartment membrane] + USO1 homodimer [cytosol] + COPII cargo:receptors:SEC23:SEC24:SEC13:SEC31:SEC23IP:v-SNAREs:TRAPPCII:RAB1:GTP [COPII-coated ER to Golgi transport vesicle] -> COPII cargo:receptors:SEC23:SEC24:SEC13:SEC31:SEC23IP:v-SNAREs:TRAPPCII:RAB1:GTP:USO1 homodimer:GOLGA2:GORASP1 [endoplasmic reticulum-Golgi intermediate compartment membrane]
Where:
  GOLGA2:GORASP1 = complex of GORASP1, GOLGA2
  USO1 homodimer = complex of 2 USO1
  COPII cargo:receptors:SEC23:SEC24:SEC13:SEC31:SEC23IP:v-SNAREs:TRAPPCII:RAB1:GTP:USO1 homodimer:GOLGA2:GORASP1 = complex of GOLGA2:GORASP1, COPII cargo:receptors:SEC23:SEC24:SEC13:SEC31:SEC23IP:v-SNAREs:TRAPPCII:RAB1:GTP, USO1 homodimer
PMID: 23698585, 23378591, 11927603, 10903204, 9150144, 10679020, 11306556, 16624868, 11285137

Step 7. PP6 dephosphorylates SEC24
p-SEC24 + H2O -> Pi + SEC24
Compartment: cytosol
Enzyme or catalyst: PP6, protein serine/threonine phosphatase activity (active unit: PPP6C (RCJMB04_23h2)) (EC 3.1.3.16)
Where:
  p-SEC24 = any of phospho-SEC24A, p-SEC24B, p-SEC24C, p-SEC24D
  phospho-SEC24A: with phosphorylated residue
  p-SEC24B: with phosphorylated residue
  p-SEC24C: with phosphorylated residue
  p-SEC24D: with phosphorylated residue
  PP6 = complex of PPP6C (RCJMB04_23h2), PPP6R3, ANKRD28
PMID: 23864707, 21532587

Step 8. Vesicle budding
COPII cargo:receptors:SAR1B:GTP:SEC23:SEC24:SEC16A:SEC16B:TFG hexamer:SEC13:SEC31:SEC23IP:v-SNARES [endoplasmic reticulum membrane] -> SEC16A:SEC16B [cytosol] + TFG hexamer [cytosol] + COPII cargo:receptors:SEC23:SEC24:SEC13:SEC31:SEC23IP:v-SNAREs [ER to Golgi transport vesicle membrane] + SAR1B [cytosol] + Pi [cytosol]
Enzyme or catalyst: COPII cargo:receptors:SAR1B:GTP:SEC23:SEC24:SEC16A:SEC16B:TFG hexamer:SEC13:SEC31:SEC23IP:v-SNARES [endoplasmic reticulum membrane], GTPase activity (EC 3.6.5.-)
Where:
  COPII cargo:receptors:SAR1B:GTP:SEC23:SEC24:SEC16A:SEC16B:TFG hexamer:SEC13:SEC31:SEC23IP:v-SNARES = complex of SEC31:SEC13:SEC23IP, ER-to-ERGIC v-SNARES, COPII cargo:receptors:SAR1B:GTP:SEC23:SEC24:SEC16A:SEC16B:TFG hexamer
  SEC31:SEC13:SEC23IP = complex of 2 SEC13, 2 SEC31, SEC23IP
PMID: 10825291, 10982397

Participating genes (49): ANKRD28, AREG, CD59, CNIH1, CNIH3, CTSC, F5, FOLR1, GOLGA2, GORASP1, GOSR2, GRIA1, LMAN2, LMAN2L, PPP6R3, PREB, RCJMB04_19g16, RCJMB04_19h8, RCJMB04_23h2, RCJMB04_28a9, SAR1B, SEC13, SEC16A, SEC16B, SEC22C, SEC23A, SEC23IP, SEC24A, SEC24B, SEC24C, SEC24D, SEC31A, SEC31B, SERPINA1, SPIA9, TFG, TGFA, TMED10, TMED2, TRAPPC10, TRAPPC2, TRAPPC2L, TRAPPC3, TRAPPC4, TRAPPC5, TRAPPC6A, TRAPPC9, USO1, YKT6